# Mapk3
Organism: Rattus norvegicus (translated from human by orthology)
Identifier: P21708
Protein name: Mitogen-activated protein kinase 3

Regulation collected from pathway and interaction resources:
Ret (Proto-oncogene tyrosine-protein kinase receptor Ret) activates Mapk3 [BEL-Large-Corpus, HPRD, PhosphoSite, SIGNOR, Wang, iPTMnet, phosphoELM; PMID 16153436, 10206983, 10464310, 10508618, 10542198, 10558990, 10597231, 10604992, 10617652, 10645003, 10667594, 10712263, 10751321, 10779765, 10799542, 10803464, 10849428, 10867021, 10925301, 10940302, 10958690, 10958798, 11016927, 11024037, 11043579, 11046056, 11073973, 11083859, 11103941, 11159838, 11230338, 11278407, 11287604, 11352917, 11416124, 11502744, 11585739, 11706017, 11752053, 11777927, 11827968, 11864968, 11875080, 11884401, 11922392, 11940578, 11959800, 11970985, 11971971, 11994288, 12014987, 12029087, 12048182, 12077249, 12082540, 12097262, 12124352, 12133965, 12138104, 12149254, 12181310, 12242309, 12356731, 12368275, 12370087, 12376318, 12384403, 12384432, 12391272, 12402043, 12433918, 12444552, 12511559, 12526087, 12527803, 12554776, 12558965, 12576312, 12660819, 12765939, 12808105, 12821943, 12874275, 12897059, 12909616, 12952943, 12963813, 14557270, 14559232, 14610044, 14625304, 14676826, 14707024, 14718389, 14764579, 14963038, 14976148, 14998784, 15004239, 15007380, 15007386, 15035987, 15059847, 15059947, 15100319, 15143154, 15212956, 15271996, 15282551, 15289328, 15297577, 15304500, 15308678, 15315965, 15328343, 15466476, 15486045, 15541367, 15558056, 15580310, 15611080, 15630487, 15637081, 15657177, 15657432, 15665049, 15681433, 15696170, 15713673, 15728578, 15781651, 15788397, 15851026, 15866871, 15879307, 15897464, 15899879, 15935618, 15939799, 15956760, 15958730, 15963258, 15994317, 16002410, 16038803, 16076871, 16135812, 16141331, 16149052, 16162500, 16163708, 16177091, 16185843, 16195541, 16250012, 16280323, 16331263, 16373398, 16380505, 16387841, 16413470, 16434970, 16446383, 16449644, 16452220, 16455819, 16459330, 16461767, 16464862, 16467309, 16498402, 16505244, 16574647, 16582879, 16624816, 16624867, 16641227, 16682955, 16710359, 16728403, 16740725, 16740736, 16774943, 16778204, 16790523, 16822962, 16840783, 16843264, 16844778, 16904111, 16919488, 16928771, 16931794, 17016429, 17053147, 17056593, 17062641, 17064352, 17106060, 17110082, 17110601, 17114467, 17123942, 17142325, 17150968, 17157787, 17157789, 17173941, 17188005, 17196532, 17209041, 17209045, 17210721, 17239630, 17240116, 17250586, 17255109, 17283137, 17283152, 17289590, 17292825, 17297454, 17303383, 17307705, 17317777, 17341659, 17360704, 17371847, 17371994, 17377139, 17391526, 17404396, 17409387, 17495961, 17510392, 17525129, 17525735, 17537990, 17560175, 17562849, 17567959, 17579083, 17590453, 17591920, 17615152, 17621270, 17634226, 17667937, 17671177, 17685427, 17785202, 17855349, 17890097, 17901130, 17906618, 17913704, 17922836, 17928416, 18032526, 18045996, 18063582, 18097051, 18198175, 18212246, 18215133, 18246127, 18263590, 18267069, 18299328, 18305109, 1835084, 18424438, 18451171, 18454177, 18463290, 18519681, 18593598, 18593910, 18658095, 18692468, 18760948, 18775330, 18805968, 18819921, 18838481, 18847491, 18851832, 18938240, 18941537, 18941890, 18957207, 19002495, 19011679, 19029090, 19036157, 19036927, 19050043, 19088846, 19106095, 19112174, 19118012, 19147767, 19153083, 19169277, 19193766, 19205871, 19217381, 19261611, 19286657, 19326083, 19377875, 19426503, 19460345, 19494114, 19543320, 19718025, 19858202, 19888469, 19925796, 19934253, 19935718, 19941816, 19956644, 19995915, 20008839, 20010870, 20022946, 20065107, 20072652, 20082306, 20122898, 20129247, 20138986, 20145126, 20145145, 20160123, 20185553, 20228268, 20231899, 20234004, 20361349, 20375017, 20385359, 20388777, 20395206, 20410276, 20459645, 20478260, 20485667, 20494825, 20498373, 20531297, 20534535, 20543098, 20566643, 20599567, 20647329, 20667468, 20736304, 20808799, 20840866, 20927383, 20930115, 21045017, 21057531, 21072043, 21081844, 21123455, 21129803, 21149447, 21188622, 21192818, 21215800, 21220474, 21228323, 21258408, 21278199, 21408150, 21423210, 21423211, 21441955, 21454539, 21454675, 21460222, 21477078, 21478863, 21478903, 21478906, 21478911, 21487005, 21499296, 21499301, 21561860, 21575862, 21602434, 21653826, 21659545, 21685939, 21726627, 21730054, 21730285, 21738699, 21768338, 21772273, 21829454, 21860413, 21868357, 21900206, 21908610, 21980390, 22158866, 22212957, 22258404, 22327338, 22356909, 22689060, 22955283, 22973961, 23012246, 23017243, 23146907, 23178720, 23188829, 23195225, 23325789, 23361053, 23378338, 23405013, 23431142, 23528009, 23542175, 23564461, 23584478, 23612968, 23644655, 23687376, 23831578, 23997214, 24095720, 24252946, 24269383, 24269888, 24292678, 24338688, 24352879, 24363437, 24396487, 24403530, 24418169, 24427291, 24469048, 24469056, 24492000, 24501773, 24561529, 24567333, 24608435, 24681954, 24711455, 24803537, 24913355, 24995980, 25002506, 25236495, 25417160, 25483104, 25485910, 25562429, 25578563, 25581518, 25596730, 25638159, 25640183, 25658205, 25679764, 25682201, 25703330, 25730857, 25779944, 25811962, 25833830, 25893857, 25940440, 26035354, 26073130, 26079947, 26186445, 26234813, 26242183, 26246800, 26265441, 26296889, 26297582, 26317416, 26382850, 26556867, 26586479, 26616862, 26617336, 26725216, 26804170, 26804906, 26823016, 26876209, 26919095, 26985018, 27323814, 27323830, 27449290, 27582276, 27654866, 27662093, 27683117, 28213521, 28415597, 28542650, 29434871, 30327409, 31722981, 31933886, 32081857, 33513601, 33627405, 33667549, 33731431, 33820494, 33828192, 33902596, 34125833, 34262144, 34375550, 34380633, 34403210, 34437586, 34473994, 34480897, 34497368, 34526379, 34530870, 34556812, 34588619, 34589963, 34611296, 34642304, 34655447, 34675408, 34675885, 34731634, 34737445, 34921013, 7535768, 7687743, 8155326, 8444886, 8626767, 9124279, 9482941, 9677429]
Map2k1 activates Mapk3 [ACSN, BEL-Large-Corpus, CancerCellMap, Cui2007, ELM, HINT, HPRD, InnateDB, KEGG-MEDICUS, LMPID, Lit-BM-17, Macrophage, NCI-PID, NetPath, PhosphoNetworks, PhosphoPoint, PhosphoSite, REACH, Reactome, SIGNOR, SPIKE, SignaLink3, Wang, dbPTM, iPTMnet, phosphoELM; PMID 7565670, 7731720, 8226933, 8388392, 12644307, 11104681, 11134045, 9925641, 19197339, 34497368, 8626767, 9006895, 10748187, 11971971, 1518847, 15466476, 16186792, 16464493, 17081983, 17192257, 7687743, 7867743, 93330262, 19058874, 9733512, 17906627, 34743207, 10567369, 10746662, 10995751, 11118451, 11136732, 11319218, 11704645, 11948414, 11986622, 12048245, 12750173, 12920017, 12925710, 12932319, 1330321, 1381507, 15212693, 15342917, 15466214, 15811950, 15851026, 16135787, 17272394, 17563371, 17569879, 18799465, 19541618, 19933846, 26987942, 7559390, 7898932, 7992057, 8223433, 8248196, 8376945, 9447970, 9560161, 9677429, 9694850, 9731057, 11730323, 12270934, 11242034, 21071413, 23331499, 15951569, 17389395, 18083107, 18669648, 18691976, 18983981, 19369195, 19494114, 19534553, 19690332]
A0A8I5ZPN3 activates Mapk3 [BEL-Large-Corpus, CancerCellMap, Cui2007, HINT, HPRD, HPRD-phos, InnateDB, KEGG-MEDICUS, Lit-BM-17, Macrophage, NCI-PID, NetPath, PhosphoNetworks, PhosphoPoint, PhosphoSite, REACH, SIGNOR, SPIKE, SignaLink3, Wang, dbPTM, iPTMnet, phosphoELM; PMID 11251083, 8226933, 11134045, 8626767, 9006895, 15580310, 16497976, 17389395, 18669648, 18691976, 18707149, 19651622, 19901323, 20068231, 7687743, 11971971, 15466476, 16464493, 17081983, 17192257, 7867743, 93330262, 17906627, 10746662, 11118451, 11136732, 11704645, 11948414, 11986622, 12750173, 12920017, 12932319, 1381507, 1411546, 15212693, 15342917, 15466214, 15811950, 15851026, 17272394, 17569879, 18799465, 19219045, 19541618, 19933846, 26987942, 7559390, 7898932, 8223433, 8376945, 9447970, 9694850, 9731057, 11730323, 16887817, 11242034, 18988627, 21071413, 23331499, 15951569, 18083107, 18983981, 19369195, 19494114, 19534553, 19690332]
Mapk3 (Mitogen-activated protein kinase 3) activates Mapk3 [HINT, HPRD, HPRD-phos, IntAct, NetPath, PhosphoSite, SIGNOR, dbPTM, iPTMnet; PMID 14625311, 16627622, 18983981, 19847302, 22307056, 25195011, 30982749, 15580310, 16497976, 17192257, 17389395, 18669648, 18691976, 18707149, 19651622, 19901323, 20068231, 7687743, 8626767, 12840032, 1322499, 862676, 11971971, 15466214, 15466476, 16464493, 17081983, 7867743, 93330262, 12388423, 12697810, 12792650, 14676207, 8226933, 1712480, 19060905]
Dusp6 (Dual specificity protein phosphatase 6) activates (majority of sources) or inhibits Mapk3 [Cui2007, HINT, HPRD, IntAct, NCI-PID, Reactome, SIGNOR, SignaLink3, Wang; PMID 12840032, 27880917, 32707033, 9535927, 11432864, 12110689, 14690430, 15509650, 17322878, 21493899, 22569333, 8626780, 8910287, 9596579, 18988627, 23331499, 9922370]
Dusp9 activates (majority of sources) or inhibits Mapk3 [Cui2007, DEPOD, HINT, HPRD, IntAct, Reactome, SIGNOR, SignaLink3, Wang; PMID 11988087, 18296638, 9030581, 27880917, 32707033, 25241761, 21908610, 23331499, 9922370]
A6JJR8 inhibits Mapk3 [ACSN, CancerCellMap, HINT, HPRD, InnateDB, IntAct, Lit-BM-17, NetPath, SPIKE, Wang; PMID 11274345, 12738796, 15187187, 18039929, 12697810, 11238443, 21675959, 23397142]
Jun (Transcription factor Jun) acts on Mapk3 [ACSN, CancerCellMap, HPRD, NetPath; PMID 11274345, 12738796, 17439715, 18039929, 20506250, 8545107, 14676207, 1922387]
Map3k8 acts on Mapk3 [PhosphoPoint, PhosphoSite; PMID 11971971, 15466476, 16464493, 17081983, 7687743, 7867743, 8626767, 93330262]
Mapk1 activates Mapk3 [Cui2007, HINT, InnateDB, IntAct, Lit-BM-17, REACH, Reactome, Wang; PMID 32707033, 33961781, 12975377, 23397142, 16424009, 19058874, 23602568, 21707490]
Ppp2ca (Serine/threonine-protein phosphatase 2A catalytic subunit alpha isoform) inhibits Mapk3 [ACSN, HPRD, SIGNOR; PMID 10995457, 16680151, 18039929, 18042541, 18588945, 12624094, 16456541, 12840032]
Ppp2cal1 inhibits Mapk3 [ACSN, HPRD, SIGNOR; PMID 10995457, 16680151, 18039929, 18042541, 18588945, 12624094, 16456541, 12840032]
A6JCC7 activates Mapk3 [NCI-PID, Wang; PMID 11319218, 1330321, 16135787, 17563371, 7992057, 8226933, 8248196]
Atf2 (Cyclic AMP-dependent transcription factor ATF-2) acts on Mapk3 [ACSN, InnateDB; PMID 11274345, 12738796, 17439715, 18039929, 20506250, 8545107, 15192015]
Jak2 (Tyrosine-protein kinase JAK2) acts on Mapk3 [HPRD, PhosphoSite, iPTMnet, phosphoELM; PMID 11971971, 15466476, 16464493, 17081983, 7687743, 7867743, 8626767]
Rps6ka2 acts on Mapk3 [HINT, HPRD, InnateDB, IntAct, Lit-BM-17, NetPath, PhosphoPoint, SPIKE; PMID 12832467, 32707033, 33961781, 9155018, 8939914, 25241761, 23602568]
Shoc2 (Leucine-rich repeat protein SHOC-2) acts on Mapk3 [ACSN; PMID 11023813, 11226259, 17496910, 19289794, 19541618, 19565474]
A6IVN4 activates (majority of sources) or inhibits Mapk3 [Cui2007, DEPOD, HINT, HPRD, InnateDB, Kinexus, Reactome, SIGNOR, SignaLink3, Wang; PMID 7535768, 11387337, 15315965, 18988627, 23331499]
Arrb1 activates Mapk3 [HPRD, SignaLink3, Wang; PMID 10347142, 9388255, 15364949, 21071413, 23331499]
Dusp5 inhibits (majority of sources) or activates Mapk3 [DEPOD, HPRD, Reactome, SIGNOR, SPIKE, SignaLink3, Wang; PMID 19741200, 7836374, 10224087, 12944906, 23331499]
Map3k1 activates Mapk3 [Kinexus, Lit-BM-17, SignaLink3; PMID 15315965, 24135036, 25241761, 12049732, 23331499]
Pea15 activates Mapk3 [HINT, HPRD, HuRI, InnateDB, IntAct, Lit-BM-17, SignaLink3; PMID 11702783, 33961781, 21900206, 32296183, 23331499]
Prkca activates Mapk3 [NCI-PID, SPIKE, Wang; PMID 11704645, 12598525, 8903320, 9160888, 19074803]
Prkcz (Protein kinase C zeta type) activates Mapk3 [HPRD, PhosphoPoint, TCRcuration, Wang; PMID 15721486, 11035106, 12900386, 12942541, 23109003]
Ptpn7 (Tyrosine-protein phosphatase non-receptor type 7) inhibits Mapk3 [BioGRID, DEPOD, HINT, HPRD, InnateDB, NCI-PID, Wang; PMID 10559944, 10206983, 10702794, 12413699, 10415025]
Rps6ka3 acts on Mapk3 [HINT, HPRD, InnateDB, IntAct, Lit-BM-17, NetPath, PhosphoPoint; PMID 12832467, 32707033, 9915826, 25241761, 8939914]
A6JJS2 inhibits Mapk3 [ACSN, Wang; PMID 11274345, 12738796, 15187187, 18039929]
Mapk11 activates Mapk3 [ACSN, Wang; PMID 11274345, 12738796, 15187187, 18039929]
Ptpn5 inhibits Mapk3 [HINT, HPRD, NetPath, SPIKE, Wang; PMID 27880917, 28330616, 33961781, 9857190]
Raf1 activates Mapk3 [HPRD, NCI-PID, SPIKE, Wang; PMID 9446616, 18319301, 19435802, 18039929]
A0A0U5J7B5 activates Mapk3 [BEL-Large-Corpus, NCI-PID, Wang; PMID 11278665, 12668516, 14715858]
A0A8I6GK94 inhibits Mapk3 [DEPOD, HINT, IntAct, Lit-BM-17, SIGNOR, SPIKE; PMID 19494114, 19167335, 12771128]
A6IGM0 inhibits Mapk3 [HINT, HPRD, NetPath, SPIKE, Wang; PMID 10419510, 9857190, 10066421]
Arf6 (ADP-ribosylation factor 6) activates Mapk3 [NCI-PID, Wang; PMID 15210957, 16452216, 17363898]
Egf activates Mapk3 [BEL-Large-Corpus, Wang; PMID 15531749, 16024629, 17081983]
Fgf2 (Fibroblast growth factor 2) activates Mapk3 [NCI-PID, Sparser, Wang; PMID 12750158, 29436393, 9490736]
Lck activates Mapk3 [HPRD, SIGNOR, iPTMnet; PMID 8506364, 8618896, 17998336]
Pld2 activates Mapk3 [NCI-PID, Wang; PMID 12824293, 12890486, 16049136]
Rhoa (Transforming protein RhoA) activates Mapk3 [NCI-PID, Wang; PMID 10617617, 12810709, 9854026]
Rps6ka1 acts on Mapk3 [CancerCellMap, HINT, HPRD, InnateDB, NetPath, PhosphoPoint; PMID 12832467, 32707033, 9915826]
A6HJQ8 activates Mapk3 [HPRD, NCI-PID, Wang; PMID 12049732, 16691505]
A6IY27 activates Mapk3 [SIGNOR, SignaLink3; PMID 15118098, 23331499]
AABR07006111.1 activates Mapk3 [NCI-PID, Wang; PMID 12750158, 9490736]
Arrb2 (Beta-arrestin-2) inhibits Mapk3 [BioGRID, Lit-BM-17, Wang; PMID 12473660, 25241761]
Dusp23 inhibits Mapk3 [DEPOD, SIGNOR; PMID 15147733, 27281782]
Dusp3 inhibits Mapk3 [DEPOD, HINT, HPRD, Reactome, SIGNOR, Wang; PMID 10224087, 12840032]
F11r activates Mapk3 [NCI-PID, Wang; PMID 12750158, 9490736]
Grk2 acts on Mapk3 [HPRD, PhosphoPoint; PMID 10574913, 10727525]
Hgf (Hepatocyte growth factor) inhibits Mapk3 [BEL-Large-Corpus, Wang; PMID 16397249, 17667909]
Lamtor3 (Ragulator complex protein LAMTOR3) activates Mapk3 [HPRD, SIGNOR, SignaLink3, Wang; PMID 9733512, 23331499]
Ppp1ca (Serine/threonine-protein phosphatase PP1-alpha catalytic subunit) inhibits Mapk3 [HPRD, SIGNOR; PMID 12624094, 12840032]
Prkcb (Protein kinase C beta type) activates Mapk3 [NCI-PID, Wang; PMID 10327068, 8903320]
Prkce inhibits Mapk3 [HPRD, PhosphoPoint, Wang; PMID 16461926, 16810323]
Ptprb activates Mapk3 [HINT, IntAct, SIGNOR, SPIKE; PMID 12840032, 19167335]
Ptpre inhibits Mapk3 [DEPOD, HPRD, Wang; PMID 12754301, 15588985]
Rps6ka4 acts on Mapk3 [HPRD, PhosphoPoint, SPIKE; PMID 9792677, 17145710]
Tp53 (Cellular tumor antigen p53) inhibits Mapk3 [HPRD, InnateDB, SPIKE, Wang; PMID 10958792, 16713569]
A0A7U3L5J8 activates Mapk3 [Sparser, Wang; PMID 28508871]
A0A8I5ZRC2 inhibits Mapk3 [SIGNOR; PMID 16456541]
A0A8I6GI01 activates Mapk3 [HPRD, Wang; PMID 8197172]
A6I3C9 inhibits Mapk3 [DEPOD, SIGNOR; PMID 15672448]
A6J2Q3 acts on Mapk3 [Kinexus; PMID 15315965]
A6JGP0 inhibits Mapk3 [HPRD, Reactome, Wang; PMID 10597297]
Apbb1 activates Mapk3 [SIGNOR, Wang; PMID 14697653]
Cdk1 (Cyclin-dependent kinase 1) activates Mapk3 [BioGRID, PhosphoSite, SIGNOR, iPTMnet; PMID 26459638]
Dusp14 inhibits Mapk3 [DEPOD, Wang; PMID 11123293]
Dusp29 (Dual specificity phosphatase 29) acts on Mapk3 [DEPOD; PMID 21199871]
Hspb8 (Heat shock protein beta-8) acts on Mapk3 [HPRD, PhosphoPoint; PMID 11342557]
Il2 (Interleukin-2) activates Mapk3 [NCI-PID, Wang; PMID 15843522]
Lyn (Tyrosine-protein kinase Lyn) activates Mapk3 [HPRD, NetPath, SPIKE, Wang; PMID 11131153]
M0R3K8 inhibits Mapk3 [DEPOD, Wang; PMID 11123293]
Map2k3 activates Mapk3 [HPRD, InnateDB, KEGG-MEDICUS, NetPath; PMID 8226933]
Mapk8 inhibits Mapk3 [HPRD, Wang; PMID 15778365]
Mtnr1a activates Mapk3 [SPIKE; PMID 18930812]
Mylk acts on Mapk3 [HPRD, PhosphoPoint; PMID 10402467]
Ntrk1 (High affinity nerve growth factor receptor) activates Mapk3 [HPRD, Wang; PMID 1463607]
Prkcd inhibits Mapk3 [HPRD, PhosphoPoint, Wang; PMID 12759139]
Prkcq activates Mapk3 [NCI-PID, Wang; PMID 16210616]
Rap1a (Ras-related protein Rap-1A) activates Mapk3 [Cui2007, NCI-PID, Wang; PMID 16820412]
Rap1b (Ras-related protein Rap-1b) activates Mapk3 [Cui2007, NCI-PID, Wang; PMID 16820412]
Snca (Alpha-synuclein) activates Mapk3 [InnateDB, Wang; PMID 12121974]
Tgfb1 (Transforming growth factor beta-1 proprotein) activates Mapk3 [NCI-PID, Wang; PMID 17540773]
Tnf (Tumor necrosis factor) activates Mapk3 [BEL-Large-Corpus, Wang; PMID 10903772]
Tub activates Mapk3 [SPIKE; PMID 19114066]
Signalling regulators without a cited paper, each activates Mapk3: A0A0G2JSI8, A0A0G2K8Y8, A0A7U3L4H9, A0A8I6A2F9, A0A8I6A5V4, A0A8I6A629, A0A8I6APA0, A0A8I6GM99, A6H9Q3, A6HB98, A6HIT8, A6HJD2, A6HL40, A6HPY1, A6I0E7, A6I3C7, A6IE85, A6IGA8, A6IGR5, A6IIB5, A6J6U1, A6JN28, A6JWG0, A6K8V8, A6KB73, A6KKD5, A6KKY0, Adcy1, Adcyap1, Adrb2, Akt1, Angpt1, App, Avp, Bdnf, Bsg, Btc, Ccn2, Cd40, Cma1, Crhr1, Csf2, Cxcl12, D3ZIP0, Ear1, Ear1l1, Edn1, Emd, Ephb2, Epo, Etv1, F2r, F3, Fgf10, Fgf11, Fgf13, Fgf14, Fgf16, Fgf17, Fgf18, Fgf20, Fgf21, Fgf23, Fgf8, Fgf9, Fgfr2, Fgfr3, Fgfr4, Fn1, Gal, Gfer, Gh1, Ghrh, Gnaz, Hdgf, Ifnb1, Igf1, Igfbp5, Il11, Il5, Il6, Itgav, Itgb3, Khdrbs1, Lif, Litaf, Ltk, Mafb, Map3k7, Matk, Ngf, Npm1, Npy, Nr3c1, Nrg1, Nrg2, Nrg3, Nrp1, Ntf3, Ntf4, Nudt6, Osm, Pdpk1, Pgr, Pik3cg, Pitrm1, Plau, Ppia, Prok1, Pth, Ptk2b, Ptprf, Pyy, Rapgef3, Ren1, Rnase17, Rnase2, Rnase3, S1pr1, S1pr2, S1pr3, S1pr4, Sdc1, Sdc2, Sftpa1, Shc2, Src, Taok3, Thpo, Tnfrsf1a, Traf6, Trh, Tspyl2, Ttr, Ucn, Uts2, Vegfa [Wang]; A0A8I5Y5L2, A6J6G1, A6JW94, Aga, D4A5V8, Grb2, Igf1r, Inpp5j, Itgb1, Nfkb1, Pelp1 [Cui2007, Wang]; Egfr, Gnai1, Gnai2, Gnai3 [KEGG-MEDICUS, Wang]; F7EK55, Map2k4, Map2k7 [KEGG-MEDICUS]; Ptp4a3 [NCI-PID, Wang]
Signalling regulators without a cited paper, each inhibits Mapk3: A0A8I5ZMC0, A0A8I6AGH2, A6I5C4, Brap, Cat, Cnr1, Eng, Fbln1, Fth1-ps5, Igfbp3, Il24, Met, Nos1, Pik3ca, Ppp2r5d, Prkab1, Prkacb, Prkar1a, Prkar1b, Prkar2a, Prkar2b, Prkch, Ranbp10, Ranbp9, Spry2, Tsc22d3, Wt1 [Wang]; A6HY37, A6IMD6, Dusp7 [Reactome, Wang]
Signalling regulators without a cited paper, each activates (majority of sources) or inhibits Mapk3: A6K2B2 [Cui2007, Wang]
Myc (Myc proto-oncogene protein) represses transcription of Mapk3 [TFactS; PMID 11085504]
Sox9 (Transcription factor SOX-9) induces transcription of Mapk3 [ExTRI, GEREDB, NTNU.Curated; PMID 11514554]
Twist1 induces transcription of Mapk3 [TRRUST, DoRothEA confidence D; PMID 23222305]
Dephosphorylation at Thr203 by Dusp4 [SIGNOR; PMID 7535768]; Ppp2ca [SIGNOR; PMID 16456541]; Dusp1 [SIGNOR; PMID 7535768]; A6IVN4 [DEPOD, SIGNOR; PMID 7535768]; Ppp2cal1 [SIGNOR; PMID 16456541]
Phosphorylation at Thr203 by Map2k1 [BEL-Large-Corpus, HPRD, KEA, NCI-PID, PhosphoNetworks, PhosphoSite, Reactome, SIGNOR, dbPTM, phosphoELM; PMID 11971971, 15466476, 17192257, 7687743, 8626767, 93330262, 10567369, 10746662, 10995751, 11118451, 11136732, 11319218, 11704645, 11948414, 11986622, 12048245, 12750173, 12920017, 12925710, 12932319, 1330321, 1381507, 15212693, 15342917, 15466214, 15811950, 15851026, 16135787, 17272394, 17563371, 17569879, 18799465, 19541618, 19933846, 7559390, 7898932, 7992057, 8223433, 8226933, 8248196, 8376945, 9447970, 9560161, 9677429, 9694850, 9731057, 17081983, 17389395, 18669648, 18691976, 19369195, 19690332]; A0A8I5ZPN3 [BEL-Large-Corpus, HPRD, KEA, NCI-PID, PhosphoNetworks, PhosphoSite, SIGNOR, dbPTM, phosphoELM; PMID 17389395, 18669648, 18691976, 19651622, 7687743, 8626767, 11971971, 15466476, 17192257, 93330262, 10746662, 11118451, 11136732, 11704645, 11948414, 11986622, 12750173, 12920017, 12932319, 1381507, 1411546, 15212693, 15342917, 15466214, 15811950, 15851026, 17272394, 17569879, 18799465, 19219045, 19541618, 19933846, 7559390, 7898932, 8223433, 8376945, 9447970, 9694850, 9731057, 17081983, 19369195, 19690332]; Mapk3 [HPRD, KEA, PhosphoSite, Reactome, SIGNOR, phosphoELM; PMID 17192257, 17389395, 18669648, 18691976, 19651622, 7687743, 8626767, 11971971, 15466214, 15466476, 93330262, 1712480]; Map3k8 [KEA; PMID 11971971, 15466476, 7687743, 8626767, 93330262]; A6IVN4 [KEA, Reactome, SIGNOR; PMID 15315965, 7535768]; Ppp2ca [SIGNOR; PMID 16456541]; Map2k2 [SIGNOR; PMID 1411546]; Map2k1 [PhosphoSite, SIGNOR; PMID 9677429]; Ppp2cal1 [SIGNOR; PMID 16456541]; Map3k1 [KEA; PMID 15315965]; A6J2Q3 [KEA; PMID 15315965]
Dephosphorylation at Tyr205 by Dusp3 [DEPOD, SIGNOR; PMID 10224087, 12840032]; Dusp4 [SIGNOR; PMID 7535768]; Dusp1 [SIGNOR; PMID 7535768]; A6IVN4 [DEPOD, SIGNOR; PMID 7535768]; A0A8I6GK94 [SIGNOR; PMID 19494114]
Phosphorylation at Tyr205 by Map2k1 [BEL-Large-Corpus, HPRD, KEA, NCI-PID, PhosphoNetworks, PhosphoSite, REACH, Reactome, SIGNOR, dbPTM, phosphoELM; PMID 11971971, 15466476, 16464493, 17081983, 17192257, 7687743, 7867743, 8626767, 10567369, 10746662, 10995751, 11118451, 11136732, 11319218, 11704645, 11948414, 11986622, 12048245, 12750173, 12920017, 12925710, 12932319, 1330321, 1381507, 15212693, 15342917, 15466214, 15811950, 15851026, 16135787, 17272394, 17563371, 17569879, 18799465, 19541618, 19933846, 26987942, 7559390, 7898932, 7992057, 8223433, 8226933, 8248196, 8376945, 9447970, 9560161, 9677429, 9694850, 9731057, 15951569, 17389395, 18083107, 18669648, 18691976, 18983981, 19369195, 19494114, 19534553, 19690332]; A0A8I5ZPN3 [BEL-Large-Corpus, HPRD, KEA, NCI-PID, PhosphoNetworks, PhosphoSite, REACH, SIGNOR, dbPTM, phosphoELM; PMID 15580310, 16497976, 17389395, 18669648, 18691976, 18707149, 19651622, 19901323, 20068231, 11971971, 15466476, 16464493, 17081983, 17192257, 7687743, 7867743, 8626767, 10746662, 11118451, 11136732, 11704645, 11948414, 11986622, 12750173, 12920017, 12932319, 1381507, 1411546, 15212693, 15342917, 15466214, 15811950, 15851026, 17272394, 17569879, 18799465, 19219045, 19541618, 19933846, 26987942, 7559390, 7898932, 8223433, 8376945, 9447970, 9694850, 9731057, 15951569, 18083107, 18983981, 19369195, 19494114, 19534553, 19690332]; Mapk3 [HPRD, KEA, PhosphoSite, Reactome, SIGNOR, phosphoELM; PMID 15580310, 16497976, 17389395, 18669648, 18691976, 18707149, 19651622, 19901323, 20068231, 11971971, 15466476, 16464493, 17081983, 7687743, 7867743, 8626767, 1712480]; Jak2 [HPRD, KEA, PhosphoSite, phosphoELM; PMID 11971971, 15466476, 16464493, 17081983, 7687743, 7867743, 8626767]; Map3k8 [KEA; PMID 11971971, 15466476, 16464493, 17081983, 7687743, 7867743, 8626767]; Dusp3 [Reactome, SIGNOR; PMID 10224087, 12840032]; A6IVN4 [KEA, Reactome, SIGNOR; PMID 15315965, 7535768]; Ret [BEL-Large-Corpus, HPRD, PhosphoSite, SIGNOR, phosphoELM; PMID 16153436]; Map2k2 [SIGNOR; PMID 1411546]; Map2k1 [PhosphoSite, SIGNOR; PMID 9677429]; Lck [SIGNOR; PMID 17998336]; Lck [SIGNOR; PMID 17998336]; A0A8I6GK94 [SIGNOR; PMID 19494114]; Map3k1 [KEA; PMID 15315965]; A6J2Q3 [KEA; PMID 15315965]
Phosphorylation at Thr208 by Mapk3 [PhosphoSite, RLIMS-P, SIGNOR; PMID 19060905, 26823016]; Map2k1 [PhosphoSite]
Phosphorylation at Tyr211 by Map2k1 [PhosphoSite]
Binding partners, no direction known: Sqstm1 [HINT, InnateDB; PMID 16517408, 20154642]